Ubiquinone and other terpenoid-quinone biosynthesis in Thalassoporum mexicanum PCC 7367
Subsystem of KBase model GCF_000317065.1, a genome-scale metabolic model of Thalassoporum mexicanum PCC 7367. It holds 17 reactions and 15 genes.
The model file names no subsystems; reactions are grouped by the subsystem or pathway that their identifiers have in BiGG, VMH, KEGG or MetaCyc, so a group may be only a fragment of its pathway.

1. solanesyl-diphosphate:4-hydroxybenzoate nonaprenyltransferase, EC 2.5.1.39
   4-Hydroxybenzoate + Solanesyl diphosphate <-> PPi + H+ + Nonaprenyl-4-hydroxybenzoate  (cytosol)
   Genes: PSE7367_RS03490
   KEGG R07273

2. L-Tyrosine:2-oxoglutarate aminotransferase, EC 2.6.1.1, 2.6.1.5, 2.6.1.57
   2-Oxoglutarate + L-Tyrosine <-> L-Glutamate + p-hydroxyphenylpyruvate  (cytosol)
   Genes: (PSE7367_RS17705 and PSE7367_RS00435 and PSE7367_RS04030 and PSE7367_RS06645) or PSE7367_RS06570
   KEGG R00734

3. 4-Hydroxyphenylpyruvate:oxygen oxidoreductase (hydroxylating,decarboxylating), EC 1.13.11.27
   O2 + p-hydroxyphenylpyruvate <-> CO2 + Homogentisate  (cytosol)
   Genes: PSE7367_RS04585
   KEGG R02521

4. all-trans-octaprenyl-diphosphate:4-hydroxybenzoate 3-octaprenyltransferase, EC 2.5.1.-, 2.5.1.39
   4-Hydroxybenzoate + Farnesylfarnesylgeraniol -> PPi + H+ + 3-Octaprenyl-4-hydroxybenzoate  (cytosol)
   Genes: PSE7367_RS03490
   KEGG R05615

5. 3-octaprenyl-4-hydroxybenzoate carboxy-lyase, EC 4.1.1.-
   H+ + 3-Octaprenyl-4-hydroxybenzoate -> CO2 + 2-Octaprenylphenol  (cytosol)
   Genes: PSE7367_RS00740 or PSE7367_RS06375
   KEGG R04986

6. rxn03394, EC 1.14.13.-
   NADPH + O2 + H+ + 2-Octaprenylphenol -> H2O + NADP + 2-Octaprenyl-6-hydroxyphenol  (cytosol)
   Genes: PSE7367_RS12215
   KEGG R04987

7. S-adenosyl-L-methionine:3-(all-trans-octaprenyl)benzene-1,2-diol 2-O-methyltransferase, EC 2.1.1.222
   S-Adenosyl-L-methionine + 2-Octaprenyl-6-hydroxyphenol -> S-Adenosyl-homocysteine + H+ + 2-Octaprenyl-6-methoxyphenol  (cytosol)
   KEGG R04988

8. Chorismate hydroxymutase, EC 5.4.4.2, 5.4.99.6
   Chorismate <-> Isochorismate  (cytosol)
   Genes: PSE7367_RS19930 or PSE7367_RS19930
   KEGG R01717

9. 2-succinyl-5-enolpyruvyl-6-hydroxy-3-cyclohexene-1-carboxylate synthase, EC 2.2.1.9
   2-Oxoglutarate + H+ + Isochorismate -> CO2 + 2-Succinyl-5-enolpyruvyl-6-hydroxy-3-cyclohexene-1-carboxylate  (cytosol)
   Genes: PSE7367_RS12660
   KEGG R08165

10. 2-succinyl-6-hydroxy-2,4-cyclohexadiene-1-carboxylate synthase, EC 4.2.99.20
   2-Succinyl-5-enolpyruvyl-6-hydroxy-3-cyclohexene-1-carboxylate -> Pyruvate + SHCHC  (cytosol)
   KEGG R08166

11. (1R,6R)-6-hydroxy-2-succinylcyclohexa-2,4-diene-1-carboxylate hydrolyase (2-succinylbenzoate-forming), EC 4.2.1.113
   SHCHC -> H2O + Succinylbenzoate  (cytosol)
   Genes: PSE7367_RS10345
   KEGG R04031

12. O-Succinylbenzoate:CoA ligase (AMP-forming), EC 6.2.1.26
   ATP + CoA + Succinylbenzoate -> PPi + AMP + H+ + Succinylbenzoyl-CoA  (cytosol)
   Genes: PSE7367_RS16250
   KEGG R04030

13. O-Succinylbenzoyl-CoA 1,4-dihydroxy-2-naphthoate-lyase, EC 4.1.3.36
   Succinylbenzoyl-CoA -> CoA + 1-4-Dihydroxy-2-naphthoate  (cytosol)
   Genes: PSE7367_RS04650
   KEGG R04150

14. 4-(2-carboxyphenyl)-4-oxobutanoyl-CoA dehydratase (cyclizing), EC 4.1.3.36
   H+ + Succinylbenzoyl-CoA -> H2O + 1,4-Dihydroxy-2-naphthoyl-CoA  (cytosol)
   Genes: PSE7367_RS04650
   KEGG R07263

15. rxn03397_c0, EC 2.1.1.201
   S-Adenosyl-L-methionine + 2-Octaprenyl-6-methoxy-1,4-benzoquinone -> S-Adenosyl-homocysteine + H+ + 2-Octaprenyl-3-methyl-6-methoxy-1,4-benzoquinone  (cytosol)
   KEGG R04990

16. 2-Octaprenyl-3-methyl-6-methoxy-1,4-benzoquinone ,NADPH2:oxygen oxidoreductase, EC 1.14.13.-
   NADPH + O2 + H+ + 2-Octaprenyl-3-methyl-6-methoxy-1,4-benzoquinone -> H2O + NADP + 2-Octaprenyl-3-methyl-5-hydroxy-6-methoxy-1,4-benzoquinone  (cytosol)
   KEGG R06146

17. 3-demethylubiquinone-9 3-o-methyltransferase, EC 2.1.1.64
   S-Adenosyl-L-methionine + 2-Octaprenyl-3-methyl-5-hydroxy-6-methoxy-1,4-benzoquinone -> S-Adenosyl-homocysteine + H+ + Ubiquinone-8  (cytosol)
   KEGG R05614

Genes: PSE7367_RS04650, PSE7367_RS03490, PSE7367_RS17705, PSE7367_RS00435, PSE7367_RS04030, PSE7367_RS06645, PSE7367_RS06570, PSE7367_RS04585, PSE7367_RS00740, PSE7367_RS06375, PSE7367_RS12660, PSE7367_RS12215, PSE7367_RS16250, PSE7367_RS19930, PSE7367_RS10345